MapMan bin: RNA processing > pre-mRNA splicing > U2-type-intron-specific major spliceosome > U2 small nuclear ribonucleoprotein particle (snRNP) > splicing factor 3B complex > component SF3B5
Species: Oryza sativa Kitaake
Database: MapMan bin assignment (PLAZA 5.0)
Identifier: 16.2.1.2.4.5
Parent bin: RNA processing > pre-mRNA splicing > U2-type-intron-specific major spliceosome > U2 small nuclear ribonucleoprotein particle (snRNP) > splicing factor 3B complex

Genes assigned to this bin (2):
- OsKitaake08g169600
- OsKitaake08g099500
